Protein ubiquitination in Fusarium kuroshium

Class: Protein modification. Proteins placed by automatic annotation (unreviewed entries).

Other members. Genes: CDV36_015760 (A0A3M2R892), CDV36_015680 (A0A3M2R951), CDV36_013408 (A0A3M2RNT6), CDV36_013414 (A0A3M2RP42), CDV36_013253 (A0A3M2RPC2), CDV36_011211 (A0A3M2RV48), CDV36_011060 (A0A3M2RVK4), CDV36_009810 (A0A3M2RZ01), CDV36_009281 (A0A3M2S0I6), CDV36_009042 (A0A3M2S1G0), CDV36_008238 (A0A3M2S3G6), CDV36_007883 (A0A3M2S4H8), CDV36_007870 (A0A3M2S4K0), CDV36_006327 (A0A3M2S8X7), CDV36_005675 (A0A3M2SAU2), CDV36_001664 (A0A3M2SMC4), CDV36_000797 (A0A3M2SPM3)
